Drug metabolism - cytochrome P450 in Chlorella ohadii
Subsystem of Chlorella Ohadii GEM (fayazsoleymani/c_ohadii_GEM), a genome-scale metabolic model of Chlorella ohadii. It holds 11 reactions and 14 genes.

- tamoxifen + NADPH + oxygen + H+ => Tamoxifen N-oxide + NADP+ + H2O in the cytoplasm. tamoxifen,NADPH:oxygen oxidoreductase (N-oxide-forming), encoded by KAI7844346.1 or KAI7838917.1.
- Aldophosphamide + glutathione => 4-Glutathionyl cyclophosphamide + H2O in the cytoplasm. 4-glutathionyl cyclophosphamide hydrolase, encoded by KAI7842899.1.
- Aldophosphamide + NADH + H+ => Alcophosphamide + NAD+ in the cytoplasm. alcophosphamide:NAD+ oxidoreductase, encoded by KAI7836929.1.
- 2-Phenyl-1,3-propanediol monocarbamate + NAD+ => 3-Carbamoyl-2-phenylpropionaldehyde + NADH + H+ in the cytoplasm. 2-phenyl-1,3-propanediol monocarbamate:NAD+ oxidoreductase, encoded by KAI7836929.1.
- 4-Hydroxy-5-phenyltetrahydro-1,3-oxazin-2-one + NAD+ => 5-Phenyl-1,3-oxazinane-2,4-dione + NADH + H+ in the cytoplasm. 4-hydroxy-5-phenyltetrahydro-1,3-oxazin-2-one:NAD+ oxidoreductase, encoded by KAI7836929.1.
- Citalopram + oxygen + H2O => Citalopram aldehyde + dimethylamine + hydrogen peroxide in the cytoplasm. Citalopram:oxygen oxidoreductase(deaminating)(flavin-containing), encoded by KAI7841213.1 or KAI7837241.1 or KAI7838052.1 or KAI7838053.1 or KAI7839402.1 or KAI7842303.1 or KAI7842911.1 or KAI7845494.1 or KAI7846465.1.
- Citalopram aldehyde + oxygen + H2O => Citalopram propionic acid + hydrogen peroxide in the cytoplasm. citalopram aldehyde:oxygen oxidoreductase, encoded by KAI7844612.1.
- Didemethylcitalopram + oxygen + H2O => ammonia + Citalopram aldehyde + hydrogen peroxide in the cytoplasm. didemethylcitalopram:oxygen oxidoreductase(deaminating)(flavin-containing), encoded by KAI7841213.1 or KAI7837241.1 or KAI7838052.1 or KAI7838053.1 or KAI7839402.1 or KAI7842303.1 or KAI7842911.1 or KAI7845494.1 or KAI7846465.1.
- Aldophosphamide => acrolein + Phosphoramide mustard in the cytoplasm. rxn11807, no gene assigned.
- Aldoifosfamide => acrolein + Isophosphoramide mustard in the cytoplasm. rxn11817, no gene assigned.
- H2O + oxygen + Demethylcitalopram => hydrogen peroxide + methylamine + Citalopram aldehyde in the mitochondrion. Demethylcitalopram:oxygen oxidoreductase(deaminating)(flavin-containing)_mitochondrion, encoded by KAI7841213.1 or KAI7837241.1 or KAI7838052.1 or KAI7838053.1 or KAI7839402.1 or KAI7842303.1 or KAI7842911.1 or KAI7845494.1 or KAI7846465.1.